GDP-L-fucose biosynthesis via de novo pathway in Rhizophagus clarus

Class: Nucleotide-sugar biosynthesis. Proteins placed by automatic annotation (unreviewed entries).

Other members. Genes: RclHR1_08620015 (A0A2Z6SNU0)
